A KEGG organism pathway
Organism: Halobaculum rubrum (Prokaryotes > Archaea > Methanobacteriota > Halobaculum)
Projected from a reference pathway through KEGG orthologs, so not all of it need apply to this organism.

## Reaction sequence 1
1) 3-Methyl-2-oxobutanoic acid => 2-Dehydropantoate. 5,10-Methylenetetrahydrofolate + 3-Methyl-2-oxobutanoic acid + H2O <=> Tetrahydrofolate + 2-Dehydropantoate (R01226, EC 2.1.2.11). Catalysed by 3-methyl-2-oxobutanoate hydroxymethyltransferase: panB (K6T25_15080).
2) 2-Dehydropantoate <=> (R)-Pantoate. (R)-Pantoate + NADP+ <=> 2-Dehydropantoate + NADPH + H+ (R02472, EC 1.1.1.169). Catalysed by 2-dehydropantoate 2-reductase: K6T25_06450.
3) (R)-Pantoate => (R)-4-Phosphopantoate. ATP + (R)-Pantoate <=> ADP + (R)-4-Phosphopantoate (R09378, EC 2.7.1.169). Catalysed by pantoate kinase: K6T25_05170.
4) (R)-4-Phosphopantoate => D-4'-Phosphopantothenate. ATP + (R)-4-Phosphopantoate + beta-Alanine <=> AMP + Diphosphate + D-4'-Phosphopantothenate (R09379, EC 6.3.2.36). Catalysed by 4-phosphopantoate---beta-alanine ligase: K6T25_05165.
5) D-4'-Phosphopantothenate => (R)-4'-Phosphopantothenoyl-L-cysteine. CTP + D-4'-Phosphopantothenate + L-Cysteine <=> CMP + Diphosphate + (R)-4'-Phosphopantothenoyl-L-cysteine (R04231, EC 6.3.2.5). Catalysed by phosphopantothenoylcysteine decarboxylase / phosphopantothenate---cysteine ligase: coaBC (K6T25_00610).
6) (R)-4'-Phosphopantothenoyl-L-cysteine => Pantetheine 4'-phosphate. (R)-4'-Phosphopantothenoyl-L-cysteine <=> Pantetheine 4'-phosphate + CO2 (R03269, EC 4.1.1.36). Catalysed by phosphopantothenoylcysteine decarboxylase / phosphopantothenate---cysteine ligase: coaBC.
7) Pantetheine 4'-phosphate <=> Dephospho-CoA. ATP + Pantetheine 4'-phosphate <=> Diphosphate + Dephospho-CoA (R03035, EC 2.7.7.3). Catalysed by pantetheine-phosphate adenylyltransferase: K6T25_11690.
8) Dephospho-CoA => CoA. GTP + Dephospho-CoA <=> GDP + CoA (R12608, EC 2.7.1.237). Catalysed by GTP-dependent dephospho-CoA kinase: K6T25_06805.

## Reaction sequence 2 (genes listed for only part of it)
1) L-Valine <=> 3-Methyl-2-oxobutanoic acid. L-Valine + 2-Oxoglutarate <=> 3-Methyl-2-oxobutanoic acid + L-Glutamate (R01214, EC 2.6.1.42). Catalysed by branched-chain amino acid aminotransferase: K6T25_05755, K6T25_03380.
2) 3-Methyl-2-oxobutanoic acid => 2-Dehydropantoate. Reaction R01226 (panB), as in step 1 of reaction sequence 1.
3) 2-Dehydropantoate <=> (R)-Pantoate. Reaction R02472 (K6T25_06450), as in step 2 of reaction sequence 1.
4) New starting compound: L-Aspartate => beta-Alanine. L-Aspartate <=> beta-Alanine + CO2 (R00489, EC 4.1.1.11). Catalysed by tyrosine decarboxylase / aspartate 1-decarboxylase: mfnA (K6T25_00945).
5) (R)-Pantoate + beta-Alanine => Pantothenate. Reaction R02473. No gene is listed for this step.

## Further reactions
- 3-Aminopropanal => beta-Alanine. 3-Aminopropanal + NAD+ + H2O <=> beta-Alanine + NADH + H+ (R00904, EC 1.2.1.3). Catalysed by aldehyde dehydrogenase (NAD+): K6T25_05835.
- Pyruvate => (S)-2-Acetolactate. (S)-2-Acetolactate + CO2 <=> 2 Pyruvate (R00226, EC 2.2.1.6). Catalysed by acetolactate synthase I/II/III large subunit: ilvB (K6T25_01865); acetolactate synthase I/III small subunit: ilvN (K6T25_01860).
- (S)-2-Acetolactate => (R)-2,3-Dihydroxy-3-methylbutanoate. (R)-2,3-Dihydroxy-3-methylbutanoate + NADP+ <=> (S)-2-Acetolactate + NADPH + H+ (R04439, EC 1.1.1.86). Catalysed by ketol-acid reductoisomerase: ilvC (K6T25_01855).
- (R)-2,3-Dihydroxy-3-methylbutanoate => 3-Methyl-2-oxobutanoic acid. (R)-2,3-Dihydroxy-3-methylbutanoate <=> 3-Methyl-2-oxobutanoic acid + H2O (R04441, EC 4.2.1.9). Catalysed by dihydroxy-acid dehydratase: ilvD (K6T25_09335).
- 3-Ureidopropionate => beta-Alanine. 3-Ureidopropionate + H2O <=> beta-Alanine + CO2 + Ammonia (R00905, EC 3.5.1.6). Catalysed by beta-ureidopropionase / N-carbamoyl-L-amino-acid hydrolase: K6T25_14595.

Name of this pathway: Pantothenate and CoA biosynthesis - Halobaculum rubrum
KEGG pathway hrm00770
Class: Metabolism > Metabolism of cofactors and vitamins

## Modules complete in this genome
- Valine/isoleucine biosynthesis, pyruvate => valine / 2-oxobutanoate => isoleucine (M00019)
- Coenzyme A biosynthesis, archaea, 2-oxoisovalerate => 4-phosphopantoate => CoA (M00914)
